Organism: Rattus norvegicus (translated from human by orthology)
Evidence: text mining, prediction, high-throughput screens or automatic expansion of pathway diagrams; not curated as such by hand

Text-mined or predicted regulation:
A6HC66 regulates transcription of [this gene product] [HTRIdb, PAZAR, DoRothEA confidence D; PMID 19828020]
Transcription factors without a cited paper, each regulates transcription of [this gene product]: Egr1, Ets1, Mitf, Tfap2c [PAZAR, DoRothEA confidence D]; Max, Myc, Taf1, Tbp, Zbtb7a [ENCODE-proximal]

Target: Rps8-ps17
Identifier: M0R7Q5